Organism: Agromyces intestinalis. Proteins placed by automatic annotation (unreviewed entries).

Sub-pathway: L-kynurenine from L-tryptophan
Step 1 of 2: tryptophan 2,3-dioxygenase (EC 1.13.11.11). Genes: kynA (FLP10_10480, A0A5C1YF58)
  L-tryptophan + O2 = N-formyl-L-kynurenine [RHEA:24536]

Pathway: L-tryptophan degradation via kynurenine pathway (amino-acid degradation) in Agromyces intestinalis.
